Triacylglycerol biosynthesis in Reinekea blandensis MED297

Class: Glycerolipid metabolism. Proteins placed by automatic annotation (unreviewed entries).

Member: diacylglycerol O-acyltransferase (EC 2.3.1.20). Genes: MED297_15120 (A4BH65)
  an acyl-CoA + a 1,2-diacyl-sn-glycerol = a triacyl-sn-glycerol + CoA [RHEA:10868]
